One subsystem of EMBL GEMs Microbacterium ginsengisoli DSM 18659, a genome-scale metabolic model of Microbacterium ginsengisoli DSM 18659: 3 reactions and 3 genes.
The model file names no subsystems; reactions are grouped by the subsystem or pathway that their identifiers have in BiGG, VMH, KEGG or MetaCyc, so a group may be only a fragment of its pathway.

1. DCMP deaminase, EC 3.5.4.12
   DCMP + H+ + H2O <=> DUMP + Ammonium  (cytosol)
   Genes: WP_082483241.1

2. Thymidylate synthase (FAD dependent), EC 2.1.1.148
   DUMP + H+ + 5,10-Methylenetetrahydrofolate + Nicotinamide adenine dinucleotide phosphate - reduced => DTMP + Nicotinamide adenine dinucleotide phosphate + 5,6,7,8-Tetrahydrofolate  (cytosol)
   Genes: thyX [WP_045247597_1]

3. DCTP deaminase, EC 3.5.4.13
   CTP + H+ + H2O => Ammonium + UTP  (cytosol)
   Genes: dcd [WP_045245850_1]

Subsystem: Pyrimidine metabolism